One subsystem of EMBL GEMs Kozakia baliensis DSM 14400, a genome-scale metabolic model of Kozakia baliensis DSM 14400: 5 reactions and 7 genes.
The model file names no subsystems; reactions are grouped by the subsystem or pathway that their identifiers have in BiGG, VMH, KEGG or MetaCyc, so a group may be only a fragment of its pathway.

- H+ + D-Lactaldehyde + NADH <=> (R)-Propane-1,2-diol + NAD+ in the cytosol. Lacaldehyde reductase (R-propane-1,2-diol forming) (EC 1.1.1.77), no gene assigned.
- Dihydroxyacetone phosphate => Methylglyoxal + Phosphate in the cytosol. Methylglyoxal synthase (EC 4.2.3.3), spontaneous (no gene).
- H+ + Methylglyoxal + NADPH => Acetol + NADP+ in the cytosol. Aldose reductase (methylglyoxal) (EC 1.1.1.-), encoded by WP_070401770.1 or WP_070402462.1 or WP_070402560.1 or WP_083278248.1.
- Reduced glutathione + Methylglyoxal => (R)-S-Lactoylglutathione in the cytosol. Lactoylglutathione lyase (EC 4.4.1.5), encoded by WP_070402080.1 or WP_070402105.1.
- H2O + (R)-S-Lactoylglutathione => Reduced glutathione + H+ + D-Lactate in the cytosol. Hydroxyacylglutathione hydrolase (EC 3.1.2.6), encoded by WP_070401822.1.

Subsystem: Methylglyoxal Metabolism